Organism: Vaginimicrobium propionicum Marseille-P3275T, genome GCF_900155645.1 (Actinomycetota); 10 of 18 orthologous groups of one pathway present.

- Pgi, Glucose-6-phosphate isomerase (COG0166; EC 5.3.1.9): CZ356_RS05930 (WP_076389110.1, 557 aa)
- PfkA, 6-phosphofructokinase, ATP- or PPi-dependent (COG0205; EC 2.7.1.11;EC 2.7.1.90): CZ356_RS03330 (WP_076388685.1, 404 aa)
- RbsK, 6-phosphofructokinase, ribokinase family (COG0524; EC 2.7.1.11): CZ356_RS01520 (WP_076388123.1, 308 aa), CZ356_RS02480 (WP_231994795.1, 343 aa), CZ356_RS03230 (WP_076388657.1, 357 aa), CZ356_RS06390 (WP_076389181.1, 321 aa), CZ356_RS07480 (WP_076389957.1, 296 aa), CZ356_RS08340 (WP_076389491.1, 300 aa)
- Fba, Fructose bisphosphate aldolase, class II (COG0191; EC 4.1.2.13): CZ356_RS07640 (WP_076389375.1, 341 aa)
- TpiA, Triosephosphate isomerase (COG0149; EC 5.3.1.1): CZ356_RS06145 (WP_076389142.1, 246 aa), CZ356_RS09890 (WP_076388895.1, 256 aa)
- GapA, Glyceraldehyde-3-phosphate dehydrogenase (COG0057; EC 1.2.1.12): CZ356_RS04520 (WP_076388897.1, 334 aa)
- Pgk, 3-phosphoglycerate kinase (COG0126; EC 2.7.2.3): CZ356_RS09895 (WP_076388896.1, 402 aa)
- GpmA, Phosphoglycerate mutase, BPG-dependent (COG0588; EC 5.4.2.11): CZ356_RS08775 (WP_076389569.1, 248 aa)
- Eno, Enolase (COG0148; EC 4.2.1.11): CZ356_RS00340 (WP_076387734.1, 429 aa)
- PykF, Pyruvate kinase (COG0469; EC 2.7.1.40): CZ356_RS09370 (WP_173818523.1, 481 aa)
Not found in this genome: Glk (COG0837), Hxk (COG5026), OxdD (COG2140), Pfk2 (COG4809), Fba1 (COG3588), FbaB (COG1830), GpmI (COG0696), ApgM (COG3635)

Pathway or system: Glycolysis.
